# DNA damage response > homologous recombination repair (HR)

Organism: Erigeron canadensis
Source: MapMan bin assignment (PLAZA 5.0)

DNA damage response > homologous recombination repair (HR) > BRCA1-BARD1 DNA-damage response heterodimer (4):
ECA236G0529, ECA238G2247, ECA238G4240, ECA240G2408

DNA damage response > homologous recombination repair (HR) > BRCC DNA-damage response complex (6):
- ECA234G2940
- ECA234G3016
- ECA233G3412
- ECA236G1669
- ECA234G1240
- ECA233G2666

DNA damage response > homologous recombination repair (HR) > DNA resection MRE11-RAD50-NBS1 (MRN) complex (3):
- ECA246G0244
- ECA240G2604
- ECA233G4939

DNA damage response > homologous recombination repair (HR) > exonuclease (EXO1) (2):
ECA236G2241, ECA233G1730

DNA damage response > homologous recombination repair (HR) > repair factor (MDC1) (2):
ECA247G2177, ECA240G3552

DNA damage response > homologous recombination repair (HR) > Smc5-Smc6 complex (9):
- ECA232G0935
- ECA233G2185
- ECA234G0004
- ECA234G2393
- ECA236G4229
- ECA238G0644
- ECA248G0004
- ECA248G2604
- ECA248G3508

DNA damage response > homologous recombination repair (HR) > ssDNA endonuclease (COM1/SAE2) (1):
- ECA234G4003

DNA damage response > homologous recombination repair (HR) > single-strand annealing (SSA) pathway (4):
- ECA247G1633
- ECA248G2344
- ECA248G2408
- ECA248G3450

Identifier: 14.3
Parent bin: DNA damage response
Child terms with annotated genes: DNA damage response > homologous recombination repair (HR) > BRCA1-BARD1 DNA-damage response heterodimer (4); DNA damage response > homologous recombination repair (HR) > BRCC DNA-damage response complex (6); DNA damage response > homologous recombination repair (HR) > DNA resection MRE11-RAD50-NBS1 (MRN) complex (3); DNA damage response > homologous recombination repair (HR) > exonuclease (EXO1) (2); DNA damage response > homologous recombination repair (HR) > repair factor (MDC1) (2); DNA damage response > homologous recombination repair (HR) > Smc5-Smc6 complex (9); DNA damage response > homologous recombination repair (HR) > ssDNA endonuclease (COM1/SAE2) (1); DNA damage response > homologous recombination repair (HR) > single-strand annealing (SSA) pathway (4)
